# Pyrimidine metabolism - Ectopseudomonas mendocina ymp
KEGG pathway pmy00240
Organism: Ectopseudomonas mendocina ymp (Prokaryotes > Bacteria > other Gammaproteobacteria > Ectopseudomonas)
Projected from a reference pathway through KEGG orthologs, so not all of it need apply to this organism.
Class: Metabolism > Nucleotide metabolism

## Pyrimidine deoxyribonucleotide biosynthesis, UDP => dTTP (module M00938, complete in this genome)
(1) UDP => dUDP. dUDP + Thioredoxin disulfide + H2O <=> Thioredoxin + UDP (R02018, EC 1.17.4.1). Catalysed by ribonucleoside-diphosphate reductase alpha chain: Pmen_3151; ribonucleoside-diphosphate reductase beta chain: Pmen_3152.
(2) dUDP <=> dUTP. ATP + dUDP <=> ADP + dUTP (R02331, EC 2.7.4.6). Catalysed by nucleoside-diphosphate kinase: Pmen_3504.
(3) dUTP => dUMP. dUTP + H2O <=> dUMP + Diphosphate (R02100, EC 3.6.1.23). Catalysed by dUTP diphosphatase: Pmen_4378.
(4) dUMP => dTMP. dUMP + 5,10-Methylenetetrahydrofolate <=> Dihydrofolate + dTMP (R02101, EC 2.1.1.45). Catalysed by thymidylate synthase: Pmen_4213.
(5) dTMP => dTDP. ATP + dTMP <=> ADP + dTDP (R02094, EC 2.7.4.9). Catalysed by dTMP kinase: Pmen_1633.
(6) dTDP <=> dTTP. ATP + dTDP <=> ADP + dTTP (R02093, EC 2.7.4.6). Catalysed by nucleoside-diphosphate kinase: Pmen_3504.

## Pyrimidine ribonucleotide biosynthesis, UMP => UDP/UTP,CDP/CTP (module M00052, complete in this genome)
(1) UMP <=> UDP. ATP + UMP <=> ADP + UDP (R00158, EC 2.7.4.22). Catalysed by uridylate kinase: Pmen_3051.
(2) UDP <=> UTP. ATP + UDP <=> ADP + UTP (R00156, EC 2.7.4.6). Catalysed by nucleoside-diphosphate kinase: Pmen_3504.
(3) UTP => CTP. ATP + UTP + Ammonia <=> ADP + Orthophosphate + CTP (R00571, EC 6.3.4.2). Catalysed by CTP synthase: Pmen_3035. Alternatively: ATP + UTP + L-Glutamine + H2O <=> ADP + Orthophosphate + CTP + L-Glutamate (R00573, EC 6.3.4.2). Catalysed by CTP synthase: Pmen_3035.
(4) CTP <=> CDP. ATP + CDP <=> ADP + CTP (R00570, EC 2.7.4.6). Catalysed by nucleoside-diphosphate kinase: Pmen_3504.

## Deoxyribonucleotide biosynthesis, ADP/GDP/CDP/UDP => dATP/dGTP/dCTP/dUTP (module M00053, complete in this genome)
(1) ADP => dADP. dADP + Thioredoxin disulfide + H2O <=> Thioredoxin + ADP (R02017, EC 1.17.4.1). Catalysed by ribonucleoside-diphosphate reductase alpha chain: Pmen_3151; ribonucleoside-diphosphate reductase beta chain: Pmen_3152.
(2) dADP => dATP. ATP + dADP <=> ADP + dATP (R01137, EC 2.7.4.6). Catalysed by nucleoside-diphosphate kinase: Pmen_3504.
(3) New starting compound: GDP => dGDP. dGDP + Thioredoxin disulfide + H2O <=> GDP + Thioredoxin (R02019, EC 1.17.4.1). Catalysed by ribonucleoside-diphosphate reductase alpha chain: Pmen_3151; ribonucleoside-diphosphate reductase beta chain: Pmen_3152.
(4) dGDP => dGTP. ATP + dGDP <=> ADP + dGTP (R01857, EC 2.7.4.6). Catalysed by nucleoside-diphosphate kinase: Pmen_3504.
(5) New starting compound: CDP => dCDP. dCDP + Thioredoxin disulfide + H2O <=> Thioredoxin + CDP (R02024, EC 1.17.4.1). Catalysed by ribonucleoside-diphosphate reductase alpha chain: Pmen_3151; ribonucleoside-diphosphate reductase beta chain: Pmen_3152.
(6) dCDP <=> dCTP. ATP + dCDP <=> ADP + dCTP (R02326, EC 2.7.4.6). Catalysed by nucleoside-diphosphate kinase: Pmen_3504.
(7) New starting compound: UDP => dUDP. Reaction R02018 (Pmen_3151, Pmen_3152), as in step 1 of module M00938.
(8) dUDP <=> dUTP. Reaction R02331 (Pmen_3504), as in step 2 of module M00938.

## De novo pyrimidine biosynthesis, glutamine (+ PRPP) => UMP (module M00051, partly present)
(1) L-Glutamine => Carbamoyl phosphate. 2 ATP + L-Glutamine + HCO3- + H2O <=> 2 ADP + Orthophosphate + L-Glutamate + Carbamoyl phosphate (R00575, EC 6.3.5.5). Catalysed by carbamoyl-phosphate synthase large subunit: Pmen_3620; carbamoyl-phosphate synthase small subunit: Pmen_3621.
(2) Carbamoyl phosphate => N-Carbamoyl-L-aspartate. Carbamoyl phosphate + L-Aspartate <=> Orthophosphate + N-Carbamoyl-L-aspartate (R01397, EC 2.1.3.2). Catalysed by aspartate carbamoyltransferase catalytic subunit: Pmen_0397.
(3) N-Carbamoyl-L-aspartate <=> (S)-Dihydroorotate. (S)-Dihydroorotate + H2O <=> N-Carbamoyl-L-aspartate (R01993, EC 3.5.2.3). Catalysed by dihydroorotase: Pmen_1392, Pmen_4541, Pmen_0396.
(4) (S)-Dihydroorotate <=> Orotate. (S)-Dihydroorotate + Quinone <=> Orotate + Hydroquinone (R01868, EC 1.3.5.2). Catalysed by dihydroorotate dehydrogenase: Pmen_3011.
(5) Orotate + 5-Phospho-alpha-D-ribose 1-diphosphate <=> Orotidine 5'-phosphate. Orotidine 5'-phosphate + Diphosphate <=> Orotate + 5-Phospho-alpha-D-ribose 1-diphosphate (R01870, EC 2.4.2.10). Catalysed by orotate phosphoribosyltransferase: Pmen_4383.
(6) Orotidine 5'-phosphate => UMP. Orotidine 5'-phosphate <=> UMP + CO2 (R00965, EC 4.1.1.23). Catalysed by orotidine-5'-phosphate decarboxylase: Pmen_2681.

## Further reactions
- Uracil => UMP. UMP + Diphosphate <=> Uracil + 5-Phospho-alpha-D-ribose 1-diphosphate (R00966, EC 2.4.2.9). Catalysed by uracil phosphoribosyltransferase: Pmen_0946; pyrimidine operon attenuation protein / uracil phosphoribosyltransferase: Pmen_0398.
- UMP => Uridine. UMP + H2O <=> Uridine + Orthophosphate (R00963, EC 3.1.3.5). Catalysed by 5'-nucleotidase: Pmen_2548; 5'/3'-nucleotidase: Pmen_3024; 5'-nucleotidase / UDP-sugar diphosphatase: Pmen_1038.
- UMP => Uracil. UMP + H2O <=> Uracil + D-Ribose 5-phosphate (R12955, EC 3.2.2.10). Catalysed by pyrimidine/purine-5'-nucleotide nucleosidase: Pmen_0422.
- Uridine <=> Uracil. Uridine + Orthophosphate <=> Uracil + alpha-D-Ribose 1-phosphate (R01876, EC 2.4.2.2). Catalysed by purine/pyrimidine-nucleoside phosphorylase: Pmen_2513.
- dUMP => dUDP. ATP + dUMP <=> ADP + dUDP (R02098, EC 2.7.4.9). Catalysed by dTMP kinase: Pmen_1633.
- dUMP => Deoxyuridine. dUMP + H2O <=> Deoxyuridine + Orthophosphate (R02102, EC 3.1.3.5, 3.1.3.89). Catalysed by 5'-nucleotidase: Pmen_2548; 5'/3'-nucleotidase: Pmen_3024; 5'-nucleotidase: Pmen_3991; 5'-nucleotidase / UDP-sugar diphosphatase: Pmen_1038.
- dTMP => Thymidine. dTMP + H2O <=> Thymidine + Orthophosphate (R01569, EC 3.1.3.5, 3.1.3.89). Catalysed by 5'-nucleotidase: Pmen_2548; 5'/3'-nucleotidase: Pmen_3024; 5'-nucleotidase: Pmen_3991; 5'-nucleotidase / UDP-sugar diphosphatase: Pmen_1038.
- dTMP => Thymine. dTMP + H2O <=> Thymine + 2-Deoxy-D-ribose 1-phosphate (R12956, EC 3.2.2.10). Catalysed by pyrimidine/purine-5'-nucleotide nucleosidase: Pmen_0422.
- Thymidine <=> Thymine + 2-Deoxy-D-ribose 1-phosphate. Thymidine + Orthophosphate <=> Thymine + 2-Deoxy-D-ribose 1-phosphate (R01570, EC 2.4.2.2). Catalysed by purine/pyrimidine-nucleoside phosphorylase: Pmen_2513.
- dTTP => dTMP. dTTP + H2O <=> dTMP + Diphosphate (R11323, EC 3.6.1.9, 3.6.1.-). Catalysed by nucleoside triphosphate diphosphatase: Pmen_1736; nucleoside triphosphate pyrophosphatase: Pmen_0859.
- UTP => UMP. UTP + H2O <=> UMP + Diphosphate (R00662, EC 3.6.1.9, 3.6.1.-). Catalysed by nucleoside triphosphate diphosphatase: Pmen_1736; nucleoside triphosphate pyrophosphatase: Pmen_0859; UTP pyrophosphatase: Pmen_0466.
- CTP => CMP. CTP + H2O <=> CMP + Diphosphate (R00515, EC 3.6.1.9, 3.6.1.-). Catalysed by nucleoside triphosphate diphosphatase: Pmen_1736; nucleoside triphosphate pyrophosphatase: Pmen_0859.
- CMP => Cytosine. CMP + H2O <=> Cytosine + D-Ribose 5-phosphate (R00510, EC 3.2.2.10). Catalysed by pyrimidine/purine-5'-nucleotide nucleosidase: Pmen_0422.
- Cytosine => Uracil. Cytosine + H2O <=> Uracil + Ammonia (R00974, EC 3.5.4.1). Catalysed by cytosine/creatinine deaminase: Pmen_3834.
- Cytosine <=> Cytidine. Cytidine + Orthophosphate <=> Cytosine + alpha-D-Ribose 1-phosphate (R02296, EC 2.4.2.2). Catalysed by purine/pyrimidine-nucleoside phosphorylase: Pmen_2513.
- CMP => Cytidine. CMP + H2O <=> Cytidine + Orthophosphate (R00511, EC 3.1.3.5). Catalysed by 5'-nucleotidase: Pmen_2548; 5'/3'-nucleotidase: Pmen_3024; 5'-nucleotidase / UDP-sugar diphosphatase: Pmen_1038.
- CMP <=> CDP. ATP + CMP <=> ADP + CDP (R00512, EC 2.7.4.25). Catalysed by CMP/dCMP kinase: Pmen_1853.
- dCMP => Deoxycytidine. dCMP + H2O <=> Deoxycytidine + Orthophosphate (R01664, EC 3.1.3.5, 3.1.3.89). Catalysed by 5'-nucleotidase: Pmen_2548; 5'/3'-nucleotidase: Pmen_3024; 5'-nucleotidase: Pmen_3991; 5'-nucleotidase / UDP-sugar diphosphatase: Pmen_1038.
- dCMP <=> dCDP. ATP + dCMP <=> ADP + dCDP (R01665, EC 2.7.4.25). Catalysed by CMP/dCMP kinase: Pmen_1853.
- 2'-Deoxy-5-hydroxymethylcytidine-5'-diphosphate => 2'-Deoxy-5-hydroxymethylcytidine-5'-triphosphate. 2'-Deoxy-5-hydroxymethylcytidine-5'-diphosphate + ATP <=> 2'-Deoxy-5-hydroxymethylcytidine-5'-triphosphate + ADP (R00139, EC 2.7.4.6). Catalysed by nucleoside-diphosphate kinase: Pmen_3504.
- dCTP => dUTP. dCTP + H2O <=> dUTP + Ammonia (R02325, EC 3.5.4.13). Catalysed by dCTP deaminase: Pmen_1408.
- 5-Methylcytosine => Thymine. 5-Methylcytosine + H2O <=> Thymine + Ammonia (R01411, EC 3.5.4.1). Catalysed by cytosine/creatinine deaminase: Pmen_3834.
- 3'-UMP => Uridine. 3'-UMP + H2O <=> Uridine + Orthophosphate (R01877, EC 3.1.3.6). Catalysed by 5'/3'-nucleotidase: Pmen_3024.
- 3'-CMP => Cytidine. 3'-CMP + H2O <=> Cytidine + Orthophosphate (R02370, EC 3.1.3.6). Catalysed by 5'/3'-nucleotidase: Pmen_3024.

## Compounds on the reference map, across all species
UDP; DNA; RNA; CMP; CTP; L-Glutamine; UTP; Urea; beta-Alanine; UMP; Uracil; CDP; 5-Phospho-alpha-D-ribose 1-diphosphate; Carbamoyl phosphate; Thymine; Thymidine; 3-Oxopropanoate; dCMP; Orotate; Uridine; (S)-Dihydroorotate; dTDP; dTMP; dUMP; Cytosine; Malonate; 5,6-Dihydrouracil; N-Carbamoyl-L-aspartate; dCTP; dTTP; dUTP; Cytidine; Deoxyuridine; 2-Deoxy-D-ribose 1-phosphate; dCDP; Barbiturate; Deoxycytidine; 3',5'-Cyclic CMP; 3-Hydroxypropanoate; Orotidine 5'-phosphate; Pseudouridine 5'-phosphate; (R)-3-Amino-2-methylpropanoate; dUDP; 3'-UMP; Carbamate; Pseudouridine; Methylmalonate; 2',3'-Cyclic CMP; 2',3'-Cyclic UMP; 5-Methylcytosine; 3-Ureidopropionate; 5-Hydroxymethyldeoxycytidylate; 5-Methylbarbiturate; 3'-CMP; P1,P4-Bis(5'-uridyl) tetraphosphate; 2'-Deoxy-5-hydroxymethylcytidine-5'-diphosphate; 2'-Deoxy-5-hydroxymethylcytidine-5'-triphosphate; 3-Oxo-3-ureidopropanoate; (Z)-3-Ureidoacrylate peracid; (Z)-3-Peroxyaminoacrylate; Aminoacrylate; Ureidoacrylate; 3-Oxo-3-ureidoisobutyrate; (R)-5,6-Dihydrothymine; (R)-3-Ureidoisobutyrate; 3',5'-Cyclic UMP

## Modules complete in this genome
- Pyrimidine ribonucleotide biosynthesis, UMP => UDP/UTP,CDP/CTP (M00052)
- Deoxyribonucleotide biosynthesis, ADP/GDP/CDP/UDP => dATP/dGTP/dCTP/dUTP (M00053)
- Pyrimidine deoxyribonucleotide biosynthesis, UDP => dTTP (M00938)

## Related pathways
- Pentose phosphate pathway; Arginine biosynthesis; Alanine, aspartate and glutamate metabolism; Valine, leucine and isoleucine degradation; beta-Alanine metabolism
